Pathway: Fructose and mannose metabolism - Arthrobacter sp. PAMC25564
KEGG pathway artp00051
Organism: Arthrobacter sp. PAMC25564 (Prokaryotes > Bacteria > Actinomycetota > Arthrobacter)
Derived from the reference map by orthology, which does not show that the pathway is active here.
Class: Metabolism > Carbohydrate metabolism

GDP-Man biosynthesis, Fru-6P => GDP-Man (module M01000, complete in this genome):
1) D-Fructose 6-phosphate <=> D-Mannose 6-phosphate. D-Mannose 6-phosphate <=> D-Fructose 6-phosphate (R00772, EC 5.3.1.8). Catalysed by mannose-6-phosphate isomerase: manA (E5206_17370).
2) D-Mannose 6-phosphate <=> D-Mannose 1-phosphate (R01818, EC 5.4.2.8). Catalysed by phosphomannomutase: E5206_00270, E5206_17070.
3) D-Mannose 1-phosphate => GDP-mannose. GTP + D-Mannose 1-phosphate <=> Diphosphate + GDP-mannose (R00885, EC 2.7.7.13). Catalysed by mannose-1-phosphate guanylyltransferase: E5206_17635.

Further reactions:
  D-Fructose => D-Fructose 6-phosphate. ATP + D-Fructose <=> ADP + D-Fructose 6-phosphate (R00760, EC 2.7.1.4). Catalysed by fructokinase: E5206_02420, E5206_05130, E5206_15995, E5206_18000.
  D-Fructose 6-phosphate => D-Fructose 1,6-bisphosphate. ATP + D-Fructose 6-phosphate <=> ADP + D-Fructose 1,6-bisphosphate (R00756, EC 2.7.1.11). Catalysed by 6-phosphofructokinase 2: E5206_10380; ATP-dependent phosphofructokinase / diphosphate-dependent phosphofructokinase: E5206_06920.
  D-Fructose 1,6-bisphosphate => D-Fructose 6-phosphate. D-Fructose 1,6-bisphosphate + H2O <=> D-Fructose 6-phosphate + Orthophosphate (R00762, EC 3.1.3.11). Catalysed by fructose-1,6-bisphosphatase II: glpX (E5206_17385).
  D-Fructose 6-phosphate <=> D-Fructose 1,6-bisphosphate. Diphosphate + D-Fructose 6-phosphate <=> Orthophosphate + D-Fructose 1,6-bisphosphate (R00764, EC 2.7.1.90). Catalysed by ATP-dependent phosphofructokinase / diphosphate-dependent phosphofructokinase: E5206_06920.
  D-Fructose 1,6-bisphosphate <=> D-Glyceraldehyde 3-phosphate. D-Fructose 1,6-bisphosphate <=> Glycerone phosphate + D-Glyceraldehyde 3-phosphate (R01068, EC 4.1.2.13). Catalysed by fructose-bisphosphate aldolase, class II: fbaA (E5206_00980).
  D-Glyceraldehyde 3-phosphate <=> Glycerone phosphate (R01015, EC 5.3.1.1). Catalysed by triosephosphate isomerase (TIM): E5206_13095.
  D-Fructose 1-phosphate <=> Glycerone phosphate + D-Glyceraldehyde (R02568, EC 4.1.2.13). Catalysed by fructose-bisphosphate aldolase, class II: fbaA.
  D-Fructose 1-phosphate => D-Fructose 1,6-bisphosphate. ATP + D-Fructose 1-phosphate <=> ADP + D-Fructose 1,6-bisphosphate (R13203, EC 2.7.1.56). Catalysed by 1-phosphofructokinase: E5206_01805.
  D-Fructose => D-Fructose 1-phosphate. Protein N(pi)-phospho-L-histidine + D-Fructose <=> Protein histidine + D-Fructose 1-phosphate (R03232, EC 2.7.1.202). Catalysed by fructose PTS system EIIA component: E5206_07465; fructose PTS system EIIBC or EIIC component: E5206_01810.
  Fructan => D-Fructose. Fructan(n+1) + H2O <=> D-Fructose + Fructan(n) (R00879, EC 3.2.1.80). Catalysed by fructan beta-fructosidase: E5206_16000.
  2-Dehydro-3-deoxy-L-rhamnonate => 2,4-Diketo-3-deoxy-L-fuconate. 2-Dehydro-3-deoxy-L-rhamnonate + NAD+ <=> 2,4-Diketo-3-deoxy-L-fuconate + NADH + H+ (R11339, EC 1.1.1.401). Catalysed by 2-dehydro-3-deoxy-L-rhamnonate dehydrogenase (NAD+): E5206_14085.
  D-Sorbitol <=> D-Fructose. D-Sorbitol + NAD+ <=> D-Fructose + NADH + H+ (R00875, EC 1.1.1.14). Catalysed by L-iditol 2-dehydrogenase: E5206_05125, E5206_12310.
  D-Allose 6-phosphate <=> D-Allulose 6-phosphate (R09030, EC 5.3.1.6). Catalysed by ribose 5-phosphate isomerase B: E5206_00470, E5206_10495.
  D-Mannitol 1-phosphate <=> D-Fructose 6-phosphate. D-Mannitol 1-phosphate + NAD+ <=> D-Fructose 6-phosphate + NADH + H+ (R00758, EC 1.1.1.17). Catalysed by mannitol-1-phosphate 5-dehydrogenase: E5206_03815.
  D-Mannitol 1-phosphate <=> Mannitol. D-Mannitol 1-phosphate + H2O <=> Mannitol + Orthophosphate (R02167, EC 3.1.3.22). Catalysed by mannitol-1-/sugar-/sorbitol-6-phosphatase: E5206_00385.
  Mannitol => D-Mannitol 1-phosphate. Protein N(pi)-phospho-L-histidine + Mannitol <=> Protein histidine + D-Mannitol 1-phosphate (R02704, EC 2.7.1.197). Catalysed by mannitol PTS system EIICBA or EIICB component: E5206_03810.

Compounds on the reference map, across all species:
D-Fructose 6-phosphate; D-Fructose; GDP-mannose; Glycerone phosphate; D-Glyceraldehyde 3-phosphate; D-Mannose; (S)-Lactate; L-Sorbose; alpha-D-Glucose; D-Mannose 6-phosphate; GDP-L-fucose; D-Fructose 1,6-bisphosphate; Mannitol; (S)-Lactaldehyde; Mannan; L-Rhamnose; D-Glyceraldehyde; D-Mannose 1-phosphate; D-Mannitol 1-phosphate; beta-D-Fructose 2,6-bisphosphate; D-Sorbitol; L-Rhamnulose; GDP-D-mannuronate; L-Fucose; D-Fructose 1-phosphate; Sorbitol 6-phosphate; L-Fuculose 1-phosphate; L-Rhamnulose 1-phosphate; GDP-4-dehydro-6-deoxy-D-mannose; Fructan; D-Allose; L-Fuconate; L-Fuculose; (Alginate)n; L-Rhamnonate; L-Rhamnofuranose; 1,4-beta-D-Mannan; Sorbose 1-phosphate; D-Allose 6-phosphate; GDP-6-deoxy-D-talose; L-Fucose 1-phosphate; L-Rhamnono-1,4-lactone; GDP-6-deoxy-D-mannose; beta-D-Fructose 2-phosphate; 2-Dehydro-3-deoxy-L-fuconate; 2-Dehydro-3-deoxy-L-rhamnonate; (beta-D-Mannuronate)n; Oligouronide with 4-deoxy-alpha-L-erythro-hex-4-enopyranuronosyl group; ADP-mannose; 2-(alpha-D-Mannosyl)-3-phosphoglycerate; 2-O-(alpha-D-Mannosyl)-D-glycerate; L-Fucono-1,5-lactone; D-Allulose 6-phosphate; 2,4-Diketo-3-deoxy-L-fuconate; beta-L-Fucopyranose

Modules complete in this genome:
  GDP-Man biosynthesis, Fru-6P => GDP-Man (M01000)

Related pathways:
  Glycolysis / Gluconeogenesis; Galactose metabolism; Ascorbate and aldarate metabolism; Amino sugar and nucleotide sugar metabolism; Pyruvate metabolism
